Organism: Coptotermes formosanus. Proteins placed by automatic annotation (unreviewed entries).

Sub-pathway: N-formimidoyl-L-glutamate from L-histidine
Step 1 of 3: histidine ammonia-lyase (EC 4.3.1.3). Genes: Cfor_00512 (A0A6L2QC61)
  L-histidine = trans-urocanate + NH4(+) [RHEA:21232]
Step 3 of 3: imidazolonepropionase (EC 3.5.2.7). Genes: Cfor_01639 (A0A6L2Q4Z3)
  4-imidazolone-5-propanoate + H2O = N-formimidoyl-L-glutamate [RHEA:23660]

Pathway: L-histidine degradation into L-glutamate (amino-acid degradation) in Coptotermes formosanus.
